Galactose metabolism in Mobilibacterium timonense Marseille P3194
Subsystem of EMBL GEMs Mobilibacterium timonense Marseille P3194, a genome-scale metabolic model of Mobilibacterium timonense Marseille P3194. It holds 3 reactions and 1 gene.
The model file names no subsystems; reactions are grouped by the subsystem or pathway that their identifiers have in BiGG, VMH, KEGG or MetaCyc, so a group may be only a fragment of its pathway.

- Alpha-D-Galactose 1-phosphate + H+ + UTP ⇌ Diphosphate + UDPgalactose in the cytosol. Galactose 1 phosphate uridylyltransferase (EC 2.7.7.64), no gene assigned.
- H2O + Tryptophanyl-beta-D-glucuronide → D-Glucuronate + H+ + L-Tryptophan in the cytosol. Beta-glucuronidase (tryptophanyl), encoded by WP_077390529.1.
- L-Tryptophan + UDP-D-glucuronate ⇌ UDP + Tryptophanyl-beta-D-glucuronide in the cytosol. Glucuronosyltransferase (tryptophanyl), no gene assigned.